Phagosome - Glycine soja (wild soybean)
KEGG pathway gsj04145
Organism: Glycine soja (wild soybean) (Eukaryotes > Plants > Eudicots > Pea family)
Genes are placed on KEGG's reference pathway by orthology. The organism may not use every step.
Class: Cellular Processes > Transport and catabolism

Phagocytosis is the process of taking in relatively large particles by a cell, and is a central mechanism in the tissue remodeling, inflammation, and defense against infectious agents. A phagosome is formed when the specific receptors on the phagocyte surface recognize ligands on the particle surface. After formation, nascent phagosomes progressively acquire digestive characteristics. This maturation of phagosomes involves regulated interaction with the other membrane organelles, including recycling endosomes, late endosomes and lysosomes. The fusion of phagosomes and lysosomes releases toxic products that kill most bacteria and degrade them into fragments. However, some bacteria have strategies to escape the bactericidal mechanisms associated with phagocytosis and survive within host phagocytes.

[Interactions and regulation (reference wiring, genes placed by orthology)]
- 114372238 [RAB5A]/114403693 [RAB5A] binds 114409216 [PIK3C3]/114415253 [PIK3C3].
- 114371996 [RAB7A] group (114371996 [RAB7A], 114379918 [RAB7A], 114417895 [RAB7A], 114424442 [RAB7A]) binds the complex of 114372544 [TUBA] group (114372544 [TUBA], 114377205 [TUBA], 114389432 [TUBA], 114390221 [TUBA], 114393800 [TUBA], 114399765 [TUBA], 114401372 [TUBA], 114409162 [TUBA], 114412515 [TUBA], 114412925 [TUBA], 114415200 [TUBA], 114416303 [TUBA], 114421704 [TUBA], 114422676 [TUBA]) + 114367635 [TUBB] group (114367635 [TUBB], 114370525 [TUBB], 114384980 [TUBB], 114385797 [TUBB], 114393747 [TUBB], 114399079 [TUBB], 114402634 [TUBB], 114406261 [TUBB], 114406610 [TUBB], 114408572 [TUBB], 114412634 [TUBB], 114413372 [TUBB], 114413734 [TUBB], 114414587 [TUBB], 114415368 [TUBB], 114421008 [TUBB], 114421284 [TUBB], 114421451 [TUBB]).
- 114372544 [TUBA] group binds 114367635 [TUBB] group.

[Genes]
- 114409216: phosphatidylinositol 3-kinase, root isoform isoform X1 [K00914; EC 2.7.1.137]
- 114415253: phosphatidylinositol 3-kinase, nodule isoform isoform X1 [K00914; EC 2.7.1.137]
- 114372307: putative 1-phosphatidylinositol-3-phosphate 5-kinase FAB1D isoform X1 [K00921; EC 2.7.1.150]
- 114381086: 1-phosphatidylinositol-3-phosphate 5-kinase FAB1B-like [K00921; EC 2.7.1.150]
- 114389317: 1-phosphatidylinositol-3-phosphate 5-kinase FAB1B-like [K00921; EC 2.7.1.150]
- 114393222: 1-phosphatidylinositol-3-phosphate 5-kinase FAB1B-like [K00921; EC 2.7.1.150]
- 114401642: putative 1-phosphatidylinositol-3-phosphate 5-kinase FAB1D isoform X1 [K00921; EC 2.7.1.150]
- 114402801: putative 1-phosphatidylinositol-3-phosphate 5-kinase FAB1C isoform X1 [K00921; EC 2.7.1.150]
- 114418219: 1-phosphatidylinositol-3-phosphate 5-kinase FAB1B-like [K00921; EC 2.7.1.150]
- 114419729: putative 1-phosphatidylinositol-3-phosphate 5-kinase FAB1C [K00921; EC 2.7.1.150]
- 114400215: cathepsin B-like protease 2 [K01363; EC 3.4.22.1]
- 114407496: cathepsin B-like protease 2 [K01363; EC 3.4.22.1]
- 114405119: aspartic proteinase-like [K01379; EC 3.4.23.5]
- 114366863: dynamin-2B-like isoform X1 [K01528; EC 3.6.5.5]
- 114378200: dynamin-2B-like [K01528; EC 3.6.5.5]
- 114392199: dynamin-2A-like isoform X1 [K01528; EC 3.6.5.5]
- 114420286: dynamin-2A-like [K01528; EC 3.6.5.5]
- 114417878: V-type proton ATPase catalytic subunit A [K02145; EC 7.1.2.2]
- 114422543: V-type proton ATPase catalytic subunit A-like [K02145; EC 7.1.2.2]
- 114396620: V-type proton ATPase subunit B 2-like [K02147]
- 114382966: V-type proton ATPase subunit C-like [K02148]
- 114400772: V-type proton ATPase subunit C-like [K02148]
- 114421061: V-type proton ATPase subunit E-like [K02150]
- 114381003: V-type proton ATPase subunit G-like [K02152]
- 114376178: V-type proton ATPase subunit a1-like isoform X1 [K02154]
- 114377339: V-type proton ATPase subunit a1-like [K02154]
- 114379703: V-type proton ATPase subunit a1-like [K02154]
- 114414617: V-type proton ATPase subunit a3-like [K02154]
- 114414446: V-type proton ATPase 16 kDa proteolipid subunit [K02155]
- 114419971: V-type proton ATPase 16 kDa proteolipid subunit-like [K02155]
- 114375205: rac-like GTP-binding protein RAC13 [K04392]
- 114376070: rac-like GTP-binding protein RAC1 [K04392]
- 114379235: rac-like GTP-binding protein RAC2 [K04392]
- 114419644: rac-like GTP-binding protein RHO1 [K04392]
- 114380544: protein transport protein Sec61 subunit gamma [K07342]
- 114383267: protein transport protein Sec61 subunit gamma [K07342]
- 114399357: protein transport protein Sec61 subunit gamma [K07342]
- 114399369: protein transport protein Sec61 subunit gamma [K07342]
- 114372544: tubulin alpha chain-like [K07374]
- 114377205: tubulin alpha-2 chain [K07374]
- 114389432: tubulin alpha-3 chain-like isoform X1 [K07374]
- 114390221: tubulin alpha-3 chain-like [K07374]
- 114393800: tubulin alpha-3 chain-like [K07374]
- 114399765: tubulin alpha-6 chain-like [K07374]
- 114401372: tubulin alpha-4 chain-like [K07374]
- 114409162: tubulin alpha-1 chain [K07374]
- 114412515: tubulin alpha-3 chain-like [K07374]
- 114412925: tubulin alpha-3 chain [K07374]
- 114415200: tubulin alpha-1 chain-like [K07374]
- 114416303: tubulin alpha-3 chain-like [K07374]
- 114421704: tubulin alpha-3 chain-like [K07374]
- 114422676: tubulin alpha-2 chain-like [K07374]
- 114367635: tubulin beta chain [K07375]
- 114370525: tubulin beta-1 chain [K07375]
- 114384980: tubulin beta chain-like [K07375]
- 114385797: tubulin beta chain-like [K07375]
- 114393747: tubulin beta chain-like [K07375]
- 114399079: tubulin beta-4 chain [K07375]
- 114402634: tubulin beta-1 chain [K07375]
- 114406261: tubulin beta-2 chain-like [K07375]
- 114406610: tubulin beta-5 chain-like [K07375]
- 114408572: tubulin beta chain-like [K07375]
- 114412634: tubulin beta chain-like [K07375]
- 114413372: tubulin beta-1 chain-like [K07375]
- 114413734: tubulin beta chain-like [K07375]
- 114414587: tubulin beta chain [K07375]
- 114415368: tubulin beta-2 chain [K07375]
- 114421008: tubulin beta-1 chain [K07375]
- 114421284: tubulin beta chain-like [K07375]
- 114421451: tubulin beta chain-like [K07375]
- 114372238: ras-related protein RABF1 isoform X1 [K07887]
- 114403693: ras-related protein RABF1-like isoform X1 [K07887]
- 114371996: ras-related protein Rab7-like [K07897; EC 3.6.5.2]
- 114379918: ras-related protein Rab7 [K07897; EC 3.6.5.2]
- 114417895: ras-related protein Rab7 isoform X1 [K07897; EC 3.6.5.2]
- 114424442: ras-related protein Rab7-like [K07897; EC 3.6.5.2]
- 114413296: calnexin homolog [K08054]
- 114415985: calnexin homolog [K08054]
- 114377184: calreticulin-3-like [K08057]
- 114407591: serine/threonine-protein kinase VPS15-like [K08333; EC 2.7.11.1]
- 114418869: serine/threonine-protein kinase VPS15-like [K08333; EC 2.7.11.1]
- 114389382: ubiquitin-like protein ATG12 isoform X1 [K08336]
- 114418169: ubiquitin-like protein ATG12 [K08336]
- 114378217: ubiquitin-like modifier-activating enzyme ATG7 [K08337]
- 114397718: autophagy protein 5-like [K08339]
- 114386770: autophagy-related protein 8C [K08341]
- 114417317: autophagy-related protein 8c-like [K08341]
- 114420174: autophagy-related protein 8C-like isoform X1 [K08341]
- 114423795: autophagy-related protein 8f-like [K08341]
- 114394622: cysteine protease ATG4-like isoform X1 [K08342; EC 3.4.22.-]
- 114425126: cysteine protease ATG4-like isoform X1 [K08342; EC 3.4.22.-]
- 114425623: syntaxin-81-like [K08492]
- 114377299: vesicle-associated membrane protein 714 [K08515]
- 114380378: vesicle-associated membrane protein 714-like [K08515]
- 114385317: vesicle-associated membrane protein 711-like [K08515]
- 114393194: vesicle-associated membrane protein 711-like [K08515]
- 114401241: vesicle-associated membrane protein 711 [K08515]
- 114401354: putative vesicle-associated membrane protein 726 [K08515]
- 114419801: vesicle-associated membrane protein 722-like [K08515]
- 114425529: vesicle-associated membrane protein 724-like [K08515]
- 114369435: 25.3 kDa vesicle transport protein-like [K08517]
- 114403782: 25.3 kDa vesicle transport protein [K08517]
- 114374307: protein transport protein Sec61 subunit beta-like [K09481]
- 114374748: protein transport protein Sec61 subunit beta-like [K09481]
- 114378502: protein transport protein Sec61 subunit beta-like [K09481]
- 114379296: protein transport protein Sec61 subunit beta-like [K09481]
- 114405588: protein transport protein Sec61 subunit beta-like [K09481]
- 114405946: protein transport protein Sec61 subunit beta-like [K09481]
- 114416962: protein transport protein Sec61 subunit beta-like [K09481]
- 114368904: dynein light chain 2, cytoplasmic-like [K10418]
- 114374840: uncharacterized protein LOC114374840 [K10418]
- 114375112: dynein light chain 1, cytoplasmic-like [K10418]
- 114375361: dynein light chain, cytoplasmic-like [K10418]
- 114377925: dynein light chain 2, cytoplasmic [K10418]
- 114379594: dynein light chain, cytoplasmic-like [K10418]
- 114380568: dynein light chain 2, cytoplasmic-like [K10418]
- 114383398: dynein light chain LC6, flagellar outer arm-like [K10418]
- 114387224: probable dynein light chain [K10418]
- 114388612: dynein light chain 2, cytoplasmic-like isoform X1 [K10418]
- 114388613: dynein light chain 2, cytoplasmic-like [K10418]
- 114389572: dynein light chain LC6, flagellar outer arm-like [K10418]
- 114392991: uncharacterized protein LOC114392991 [K10418]
- 114413581: dynein light chain 1, cytoplasmic-like [K10418]
- 114413633: dynein light chain LC6, flagellar outer arm-like [K10418]
- 114417061: dynein light chain 2, cytoplasmic-like [K10418]
- 114418975: dynein light chain 1, cytoplasmic-like [K10418]
- 114423057: dynein light chain 1, cytoplasmic-like [K10418]
- 114423855: dynein light chain LC6, flagellar outer arm-like [K10418]
- 114424702: uncharacterized protein LOC114424702 [K10418]
- 114425879: dynein light chain 2, cytoplasmic-like [K10418]
- 114375357: protein transport protein Sec61 subunit alpha-like [K10956]
- 114379346: protein transport protein Sec61 subunit alpha-like [K10956]
- 114379802: protein transport protein Sec61 subunit alpha-like [K10956]
- 114416756: preprotein translocase subunit SECY, chloroplastic isoform X1 [K10956]
- 114416774: protein transport protein Sec61 subunit alpha-like [K10956]
- 114393435: autophagy-related protein 16-like [K17890]
- 114412020: autophagy-related protein 16-like [K17890]
- 114371897: vacuolar protein sorting-associated protein 33A [K20182]
- 114420671: vacuolar sorting protein 39-like [K20183]
- 114368565: voltage-gated hydrogen channel 1-like [K22644]
- 114395553: uncharacterized protein LOC114395553 [K22644]
- 114413681: vacuolar fusion protein CCZ1 homolog B-like isoform X1 [K27045]
- 114421232: vacuolar fusion protein CCZ1 homolog B-like isoform X1 [K27045]
